Organism: Streptomyces cupreus. Proteins placed by automatic annotation (unreviewed entries).

Member: phenylacetate--CoA ligase (EC 6.2.1.30). Genes: paaF (H4N64_00710, A0A7X1J1T0)
  2-phenylacetate + ATP + CoA = phenylacetyl-CoA + AMP + diphosphate [RHEA:20956]

Pathway: phenylacetate degradation (aromatic compound metabolism) in Streptomyces cupreus.
